EMBL GEMs Amycolatopsis taiwanensis DSM 45107: Exchange and demand reactions
Organism: Amycolatopsis taiwanensis DSM 45107
158 reactions.

Boundary reactions, extracellular space, both ways: (S)-Propane-1,2-diol; D-Glucose; H2O; 2-Dehydro-D-gluconate; H+; L-Leucine; 3 Hydroxyphenylacetic acid; 4-Hydroxybenzaldehyde; 4-Hydroxybenzoate; Chloride; L-Arabinose; L Arabinitol; 4-Aminobutanoate; Acetaldehyde; N-Acetyl-D-glucosamine; Choline; N-Acetylneuraminate; Phosphate; Acetyl-cystine-bimane; Adenosine; Inosine; Ammonium; Acetamide; Agmatine; 2-Oxoglutarate; L-Malate; D-Alanyl-D-alanine; L-Asparagine; D-Alanine; L-Glutamine; L-Threonine; L-Arginine; Allantoin; Cys-Gly; Maltose; N-Acetyl-D-glucosamine(anhydrous)N-Acetylmuramic acid; L-Lysine; Ornithine; L-Phenylalanine; Arsenite; Arsenate; Potassium; L-Proline; Beta-Alanine; Bimane; Butanesulfonate; Butanesulfonate; Benzoate; Calcium; Cellulose (n=6 repeating units); Choline sulfate; Citrate; Magnesium; Mn2+; Co2+; Zinc; Succinate; CO2; Carbon monoxide; L-Carnitine; Cytosine; Cu2+; Cyanate; O2; L-Glutamate; Cytidine; Deoxyadenosine; Decanoate (n-C10:0); Deoxycytidine; Dihydroxyacetone; D-Lactate; Deoxyribose; D-Galacturonate; Ethanolamine; Ethanesulfonate; Ethanesulfonate; Fe2+; Enterochelin; L-Fucose; D-Galactose; L-Galactonate; D-Galactonate; D-Galactarate; D-Glucosamine; Reduced glutathione; D-Glucarate; D-Glucuronate; Beta-1,3/1,4-glucan (Barley, n=6, Glc beta1->3,4 Glc); Beta-1,3/1,4-glucan (Barley, n=4, Glc beta1->3,4 Glc); Glycerol 3-phosphate; D-Glyceraldehyde; Glycine betaine; Glycolate; Glycogen; Glycerol; Guanosine; Guanine; Hydrogen sulfide; 3-hydroxycinnamic acid; Protoheme; Hexanesulfonate; L-Histidine; 4-Hydroxyphenylacetate; 3-(3-hydroxy-phenyl)propionate; Hypoxanthine; Taurine; Isobutyrate; Isocitrate; Myo-Inositol; Isethionic acid; Isethionate; Lactose; L-Lactate; Laminaribiose; D-Malate; Maltoheptaose; L-Methionine; Molybdate; Undecaprenyl diphosphate; Methanesulfonate; NMN; N Ribosylnicotinamide C11H15N2O5; Nitric oxide; Undecaprenyl diphosphate galactose-rhamnose-mannose-abequose-acetyl; Octanoate (n-C8:0); Phthiocerol dimycocerosate A (Mtb); (R)-Pantothenate; Phenylpropanoate; L-Prolinylglycine; Putrescine; Pyruvate; Urate; L-Tryptophan; L-Tyrosine; Ribitol; Spermidine; Urea; D-Ribose; L-Rhamnose; Salmochelin-S4; D-Sorbitol; Shikimate; Sulfoacetate; Sulfoacetate; D-tartrate; L-tartrate; Trehalose; Undecaprenyl phosphate; Uracil; Xanthosine.

Boundary reactions, extracellular space, both ways: Xylan (4 backbone units, 1 glcur side chain); Xylotriose; D-Xylose; Xylobiose.

Boundary reactions, cytosol, leaves the system: 4-Hydroxy-benzyl alcohol; Aminoacetaldehyde; Bis-molybdopterin guanine dinucleotide; Siroheme.